Photosynthesis > photophosphorylation > photosystem II > assembly > assembly factor (HCF136)
Olea europaea, MapMan bin assignment (PLAZA 5.0)

Identifier: 1.1.1.3.5
Parent bin: Photosynthesis > photophosphorylation > photosystem II > assembly

Genes assigned to this bin (1):
- Oeu026903.3
